Vesicle trafficking > post-Golgi trafficking > vesicle tethering > RAB-GTPase guanyl-nucleotide exchange
Solanum tuberosum, MapMan bin assignment (PLAZA 5.0)

Identifier: 22.3.4.3
Parent bin: Vesicle trafficking > post-Golgi trafficking > vesicle tethering
Child terms with annotated genes: Vesicle trafficking > post-Golgi trafficking > vesicle tethering > RAB-GTPase guanyl-nucleotide exchange > RAB-H1 GTPase nucleotide exchange factor (LOT) (2)

Vesicle trafficking > post-Golgi trafficking > vesicle tethering > RAB-GTPase guanyl-nucleotide exchange > RAB-H1 GTPase nucleotide exchange factor (LOT) (2):
- PGSC0003DMG401027620
- PGSC0003DMG402027620
